Graft-versus-host disease - Sciurus carolinensis (gray squirrel)
KEGG pathway ncar05332
Organism: Sciurus carolinensis (gray squirrel) (Eukaryotes > Animals > Mammals > Rodents)
The steps and any description are KEGG's general ones. This genome's genes are matched to them by orthology.
Class: Human Diseases > Immune disease

[Interactions and regulation (reference wiring, genes placed by orthology)]
  Faslg activates Fas.
  Cd80/Cd86 activates Cd28.
  124988087 [MHC1] group (124988087 [MHC1], 124988293 [MHC1], 124988294 [MHC1], 124988326 [MHC1], 124988327 [MHC1], 124988380 [MHC1], 124989788 [MHC1]) has lost its interaction with 124983317 [KLRC1]/124983217 [KLRD1].

[Genes]
  124977087: granzyme B-like [K01353; EC 3.4.21.79]
  124977147: granzyme B-like [K01353; EC 3.4.21.79]
  Tnf (124988890): tumor necrosis factor superfamily, member 2 [K03156]
  Il1a (124963656): interleukin 1 alpha [K04383]
  Faslg (124962014): tumor necrosis factor ligand superfamily member 6 [K04389]
  Fas (124984583): tumor necrosis factor receptor superfamily member 6-like isoform X1 [K04390]
  Ifng (124983352): interferon gamma [K04687]
  Il6 (124990183): interleukin 6 [K05405]
  Cd80 (124992324): CD80 antigen [K05412]
  Cd86 (124992309): T-lymphocyte activation antigen CD86-like isoform X1 [K05413]
  Il2 (124994815): interleukin 2 [K05429]
  Cd28 (124980653): CD28 antigen [K06470]
  124983217: killer cell lectin-like receptor subfamily D member 1 [K06516]
  124983317: killer cell lectin-like receptor subfamily C1 [K06541]
  124988087: putative HLA class I histocompatibility antigen, alpha chain H isoform X1 [K06751]
  124988293: class I histocompatibility antigen, Gogo-B*0102 alpha chain-like isoform X1 [K06751]
  124988294: class I histocompatibility antigen, Gogo-OKO alpha chain-like [K06751]
  124988326: HLA class I histocompatibility antigen, alpha chain G-like isoform X1 [K06751]
  124988327: class I histocompatibility antigen, Gogo-C*0203 alpha chain-like isoform X1 [K06751]
  124988380: class I histocompatibility antigen, Gogo-B*0101 alpha chain-like [K06751]
  124989788: patr class I histocompatibility antigen, A-126 alpha chain-like isoform X1 [K06751]
  124988626: HLA class II histocompatibility antigen, DRB1 beta chain-like [K06752]
  124988659: mamu class II histocompatibility antigen, DR alpha chain-like [K06752]
  124988700: HLA class II histocompatibility antigen, DO alpha chain-like [K06752]
  124988738: HLA class II histocompatibility antigen, DP alpha 1 chain-like [K06752]
  124988813: HLA class II histocompatibility antigen, DQ beta 1 chain-like [K06752]
  124988856: HLA class II histocompatibility antigen, DM beta chain-like [K06752]
  124988891: HLA class II histocompatibility antigen, DM alpha chain [K06752]
  124988896: HLA class II histocompatibility antigen, DO beta chain-like [K06752]
  124988919: HLA class II histocompatibility antigen, DQ alpha 2 chain-like [K06752]
  124988998: HLA class II histocompatibility antigen, DQ alpha 1 chain-like [K06752]
  124989317: HLA class II histocompatibility antigen, DP beta 1 chain-like [K06752]
  124989318: HLA class II histocompatibility antigen, DQ beta 1 chain-like [K06752]
  124989319: HLA class II histocompatibility antigen, DRB1 beta chain-like [K06752]
  Prf1 (124984985): perforin 1 [K07818]
